DUMP biosynthesis in Aspergillus taichungensis

Class: Pyrimidine metabolism. Proteins placed by automatic annotation (unreviewed entries).

Sub-pathway: dUMP from dCTP (dUTP route)
Step 2 of 2: dUTP diphosphatase (EC 3.6.1.23). Genes: BDW42DRAFT_195896 (A0A2J5HME9)
  dUTP + H2O = dUMP + diphosphate + H(+) [RHEA:10248]
